Brachyspira hampsonii NSH-16

Carbohydrate-active enzymes of this genome, by CAZy family (locus or protein name [GenBank protein]).
Taxonomy ID: 1287055
Lineage: cellular organisms; Bacteria; Pseudomonadati; Spirochaetota; Spirochaetia; Brachyspirales; Brachyspiraceae; Brachyspira
Glycoside Hydrolases (GH) in 29 proteins; GlycosylTransferases (GT) in 37 proteins; Carbohydrate Esterases (CE) in 3 proteins; Carbohydrate-Binding Modules (CBM) in 5 proteins

GH1 (1): BHAMNSH16_07690 [ASJ21528.1]
GH2 (2): BHAMNSH16_04895 [ASJ21017.1]; BHAMNSH16_04115 [ASJ20873.1]
GH3 (4): BHAMNSH16_12055 [ASJ22332.1]; BHAMNSH16_02155 [ASJ20518.1]; BHAMNSH16_12060 [ASJ22333.1]; BHAMNSH16_12510 [ASJ22418.1]
GH4 (3): BHAMNSH16_03735 [ASJ20804.1]; BHAMNSH16_03725 [ASJ20802.1]; BHAMNSH16_05695 [ASJ21169.1]
GH13 (1): BHAMNSH16_10110 [ASJ21965.1]
GH16 (1): BHAMNSH16_06955 [ASJ21396.1]
GH19 (3): BHAMNSH16_07520 [ASJ21494.1]; BHAMNSH16_08000 [ASJ21588.1]; BHAMNSH16_12810 [ASJ22473.1]
GH23 (4): BHAMNSH16_00485 [ASJ20210.1]; BHAMNSH16_02540 [ASJ20590.1]; BHAMNSH16_12430 [ASJ22404.1]; BHAMNSH16_00480 [ASJ20209.1]
GH23+CBM50+CBM50 (1): BHAMNSH16_01935 [ASJ20479.1]
GH32 (2): BHAMNSH16_05680 [ASJ21166.1]; BHAMNSH16_12465 [ASJ22409.1]
GH33 (1): BHAMNSH16_00850 [ASJ20283.1]
GH35 (1): BHAMNSH16_04785 [ASJ20995.1]
GH57 (3): BHAMNSH16_03750 [ASJ20807.1]; BHAMNSH16_13285 [ASJ22563.1]; BHAMNSH16_04610 [ASJ20962.1]
GH170 (1): BHAMNSH16_10915 [ASJ22116.1]
GHnc (1): BHAMNSH16_01270 [ASJ20362.1]
GT2 (8): BHAMNSH16_00275 [ASJ20170.1]; BHAMNSH16_02210 [ASJ20529.1]; BHAMNSH16_14025 [ASJ22702.1]; BHAMNSH16_06885 [ASJ21382.1]; BHAMNSH16_07640 [ASJ21518.1]; BHAMNSH16_00270 [ASJ20169.1]; BHAMNSH16_12025 [ASJ22328.1]; BHAMNSH16_11460 [ASJ22219.1]
GT2+GT2 (1): BHAMNSH16_05920 [ASJ21213.1]
GT2+GT4 (1): BHAMNSH16_00285 [ASJ20172.1]
GT4 (1): BHAMNSH16_00565 [ASJ20226.1]
GT5 (2): BHAMNSH16_12475 [ASJ22411.1]; BHAMNSH16_13445 [ASJ22593.1]
GT8 (1): BHAMNSH16_11865 [ASJ22296.1]
GT9 (4): BHAMNSH16_06865 [ASJ21378.1]; BHAMNSH16_11360 [ASJ22199.1]; BHAMNSH16_10225 [ASJ21987.1]; BHAMNSH16_13615 [ASJ22623.1]
GT10 (1): BHAMNSH16_01940 (fragment) [ASJ20480.1]
GT14 (2): BHAMNSH16_05110 [ASJ21056.1]; BHAMNSH16_05115 [ASJ21057.1]
GT19 (1): BHAMNSH16_05335 [ASJ21099.1]
GT28 (2): BHAMNSH16_11905 [ASJ22304.1]; BHAMNSH16_13665 [ASJ22633.1]
GT30 (1): BHAMNSH16_01845 [ASJ20464.1]
GT35 (1): BHAMNSH16_04155 [ASJ20881.1]
GT51 (3): BHAMNSH16_06030 [ASJ21235.1]; BHAMNSH16_12135 [ASJ22348.1]; BHAMNSH16_13825 [ASJ22664.1]
GT117 (1): BHAMNSH16_05650 (fragment) [ASJ21160.1]
GT119 (2): BHAMNSH16_02325 [ASJ20551.1]; BHAMNSH16_13660 [ASJ22632.1]
GTnc (4): BHAMNSH16_11890 [ASJ22301.1]; BHAMNSH16_10635 [ASJ22064.1]; BHAMNSH16_13200 [ASJ22547.1]; BHAMNSH16_13975 [ASJ22693.1]
CE7 (1): BHAMNSH16_09050 [ASJ21781.1]
CE9 (1): BHAMNSH16_11540 [ASJ22234.1]
CE11 (1): BHAMNSH16_10135 [ASJ21970.1]
CBM48 (1): BHAMNSH16_11515 [ASJ22230.1]
CBM50 (1): BHAMNSH16_03320 [ASJ20730.1]
CBM50+CBM50 (1): BHAMNSH16_11800 [ASJ22283.1]
CBM50+CBM50+CBM50+CBM50+CBM50+CBM50+CBM50 (1): BHAMNSH16_04595 [ASJ20960.1]